Glycosylphosphatidylinositol-anchor biosynthesis in Elsinoe australis

Class: Glycolipid biosynthesis. Proteins placed by automatic annotation (unreviewed entries).

Other members. Genes: B9Z65_7328 (A0A2P7YBU6), B9Z65_8332 (A0A2P7YDG2), B9Z65_8549 (A0A2P7YE46), B9Z65_8825 (A0A2P7YEV5), B9Z65_226 (A0A2P7Z7R5), B9Z65_5014 (A0A2P7ZCU4), B9Z65_325 (A0A2P7ZQ88), B9Z65_3086 (A0A2P7ZUD7), B9Z65_7642 (A0A2P8A085), B9Z65_3464 (A0A2P8A1K7), B9Z65_3871 (A0A2P8A2T0), B9Z65_3877 (A0A2P8A2W7), B9Z65_4649 (A0A2P8A5M8), B9Z65_6135 (A0A2P8A7R8), B9Z65_9059 (A0A2P8ABJ7), B9Z65_623 (A0A2P8AJ19), B9Z65_968 (A0A2P8AK12)
